Organism: Ananas comosus
Source: MapMan bin assignment (PLAZA 5.0)

Genes assigned to this bin (3):
- Aco002227
- Aco008684
- Aco028211

MapMan bin: Photosynthesis > photophosphorylation > photosystem II > PS-II complex > oxygen-evolving center (OEC) extrinsic components > component OEC23/PsbP
Identifier: 1.1.1.2.2.2
Parent bin: Photosynthesis > photophosphorylation > photosystem II > PS-II complex > oxygen-evolving center (OEC) extrinsic components
